Inositol phosphate metabolism - Prescottella defluvii
KEGG pathway pdef00562
Organism: Prescottella defluvii (Prokaryotes > Bacteria > Actinomycetota > Prescottella)
Derived from the reference map by orthology, which does not show that the pathway is active here.
Only part of this genome's gene assignments is listed here.
Class: Metabolism > Carbohydrate metabolism

## Reactions
  1D-myo-Inositol 3-phosphate => myo-Inositol. 1D-myo-Inositol 3-phosphate + H2O <=> myo-Inositol + Orthophosphate (R01187, EC 3.1.3.25). Catalysed by myo-inositol-1(or 4)-monophosphatase: P9209_17490.
  1-Phosphatidyl-D-myo-inositol => Inositol 1-phosphate. 1-Phosphatidyl-D-myo-inositol + H2O <=> Inositol 1-phosphate + 1,2-Diacyl-sn-glycerol (R03332, EC 3.1.4.3, 4.6.1.13). Catalysed by phospholipase C: P9209_07220, P9209_25075, P9209_29135; 1-phosphatidylinositol phosphodiesterase: P9209_17200.
  Inositol 1-phosphate => myo-Inositol. Inositol 1-phosphate + H2O <=> myo-Inositol + Orthophosphate (R01185, EC 3.1.3.25). Catalysed by myo-inositol-1(or 4)-monophosphatase: P9209_17490.
  3-Oxopropanoate => Acetyl-CoA. 3-Oxopropanoate + CoA + NAD+ <=> Acetyl-CoA + CO2 + NADH + H+ (R00705, EC 1.2.1.18, 1.2.1.27). Catalysed by malonate-semialdehyde dehydrogenase (acetylating) / methylmalonate-semialdehyde dehydrogenase: P9209_23115, P9209_29355.
  3-Oxopropanoate => Acetyl-CoA. 3-Oxopropanoate + CoA + NADP+ <=> Acetyl-CoA + CO2 + NADPH + H+ (R00706, EC 1.2.1.18). Catalysed by malonate-semialdehyde dehydrogenase (acetylating) / methylmalonate-semialdehyde dehydrogenase: P9209_23115, P9209_29355.
  Glycerone phosphate => D-Glyceraldehyde 3-phosphate. D-Glyceraldehyde 3-phosphate <=> Glycerone phosphate (R01015, EC 5.3.1.1). Catalysed by triosephosphate isomerase (TIM): tpiA (P9209_20085).
  myo-Inositol 4-phosphate => myo-Inositol. myo-Inositol 4-phosphate + H2O <=> myo-Inositol + Orthophosphate (R01186, EC 3.1.3.25). Catalysed by myo-inositol-1(or 4)-monophosphatase: P9209_17490.
  D-Glucose 6-phosphate <=> 1D-myo-Inositol 3-phosphate (R07324, EC 5.5.1.4). Catalysed by myo-inositol-1-phosphate synthase: P9209_04060.
